EMBL GEMs Halomonas halodenitrificans DSM 735, a genome-scale metabolic model of Halomonas halodenitrificans DSM 735: subsystems with one or two reactions
The model file names no subsystems; reactions are grouped by the subsystem or pathway that their identifiers have in BiGG, VMH, KEGG or MetaCyc, so a group may be only a fragment of its pathway.

1. 3-oxoadipate CoA-transferase, EC 2.8.3.6
   Succinyl-CoA + 3-Oxoadipate => 3-Oxoadipyl-CoA + Succinate  (cytosol)
Subsystem: Aromatic Compounds Degradation, B Ketoadipate pathway

1. 3-oxoadipyl-CoA thiolase, EC 2.3.1.174
   CoA + 3-Oxoadipyl-CoA => Acetyl-CoA + Succinyl-CoA  (cytosol)
   Genes: WP_027962547.1 or WP_027962757.1
Subsystem: Benzoate degradation

1. 4-Aminobutyraldehyde:NAD+ oxidoreductase, EC 1.2.1.3
   4-Aminobutanal + H2O + NADP+ => 4-Aminobutanoate + 2 H+ + NADPH  (cytosol)
   Genes: WP_051530467.1
Subsystem: Urea cycle and metabolism of amino groups

1. Acetolactate decarboxylase, EC 4.1.1.5
   (S)-2-Acetolactate + H+ => CO2 + R Acetoin  (cytosol)
Subsystem: Carbohydrate Metabolism

1. Acetyl-CoA synthase (propionate), EC 6.2.1.17
   ATP + CoA + Propionate (n-C3:0) => AMP + Propanoyl-CoA + Diphosphate  (cytosol)
   Genes: WP_043487753.1 or WP_043488028.1
2. (S)-Methylmalonate semialdehyde:NAD+ oxidoreductase (CoA-propanoylating), EC 1.2.1.27
   CoA + NAD+ + (S)-Methylmalonate semialdehyde => CO2 + NADH + Propanoyl-CoA  (cytosol)
   Genes: WP_027960695.1 or WP_027961272.1 or WP_027961708.1
Subsystem: Propanoate metabolism

1. Deoxycytidine kinase, EC 2.7.1.145, 2.7.1.213, 2.7.1.74
   ATP + Deoxycytidine => ADP + DCMP + H+  (cytosol)
2. Uricase, EC 1.7.3.3
   2 H2O + O2 + Urate => Allantoin + CO2 + Hydrogen peroxide  (cytosol)
   Genes: WP_027962431.1 or WP_027962432.1
Subsystem: Nucleotides and nucleic acids

1. Phosphoribosylaminoimidazole carboxylase, EC 4.1.1.21
   5-amino-1-(5-phospho-D-ribosyl)imidazole + CO2 <=> 5-amino-1-(5-phospho-D-ribosyl)imidazole-4-carboxylate + H+  (cytosol)
   Genes: WP_027961684.1 and WP_027961685.1
Subsystem: IMP Biosynthesis

1. Pyruvate dehydrogenase (dihydrolipoamide dehydrogenase) reversible, EC 1.8.1.4
   NAD+ + Dihydrolipoamide => H+ + NADH + Lipoamide  (cytosol)
   Genes: WP_027962701.1 or WP_051530227.1
2. Oxoglutarate dehydrogenase (lipoamide), EC 1.2.4.2
   2-Oxoglutarate + H+ + Lipoamide <=> CO2 + S Succinyldihydrolipoamide  (cytosol)
   Genes: WP_027962699.1
Subsystem: TCA cycle

1. Aldehyde dehydrogenase  formaldehyde  NAD, EC 1.2.1.46
   Formaldehyde + H2O + NAD+ => Formate + 2 H+ + NADH  (cytosol)
   Genes: WP_051530214.1
Subsystem: Redox Metabolism

1. Betaine-aldehyde dehydrogenase, EC 1.2.1.8
   Betaine aldehyde + H2O + NADP+ => Glycine betaine + 2 H+ + NADPH  (cytosol)
   Genes: WP_027960461.1 or WP_027962720.1
2. CHOLINE-SULFATASE-RXN, EC 3.1.6.6
   H2O + Choline sulfate => Choline + H+ + Sulfate  (cytosol)
Subsystem: Alternate Carbon and Nitrogen source, Amines and Polyamines Metabolism

1. Benzoylsuccinyl-CoA thiolase
   CoA + 4 H+ + O-Succinylbenzoyl-CoA <=> Succinyl-CoA + Benzoyl-CoA  (cytosol)
2. Succinyl:benzoate CoA transferase
   4 H+ + Succinyl-CoA + Benzoate <=> Succinate + Benzoyl-CoA  (cytosol)
Subsystem: Aromatic Compound degradation

1. R R  butanediol dehydrogenase, EC 1.1.1.4
   NAD+ + R R 2 3 Butanediol <=> H+ + NADH + R Acetoin  (cytosol)
   Genes: WP_027961410.1
2. HCO3 equilibration reaction, EC 4.2.1.1
   CO2 + H2O <=> H+ + Bicarbonate  (cytosol)
   Genes: WP_027961091.1 (can also be spontaneous)
Subsystem: Butanoate metabolism

1. Cellobiose phosphorylase, EC 2.4.1.20
   Phosphate + Cellobiose <=> D-Glucose 1-phosphate + D-Glucose  (cytosol)
Subsystem: Cellulose Metabolism

1. Choline dehydrogenase, EC 1.1.1.1
   Choline + NAD+ => Betaine aldehyde + H+ + NADH  (cytosol)
   Genes: WP_027960548.1 or WP_027962719.1
Subsystem: Other Amino Acid Metabolism

1. Choline sulfate ABC transporter
   ATP [cytosol] + H2O [cytosol] + Choline sulfate [periplasm] => ADP [cytosol] + H+ [cytosol] + Phosphate [cytosol] + Choline sulfate [cytosol]
   Genes: WP_027961669.1 and WP_051530359.1
Subsystem: Transport, ABC system

1. Cyanate transport via proton symport
   Cyanate [extracellular space] + H+ [extracellular space] => Cyanate [cytosol] + H+ [cytosol]
   Genes: WP_084286481.1
Subsystem: Putative Transporters

1. DCTP deaminase, EC 3.5.4.13
   CTP + H+ + H2O => Ammonium + UTP  (cytosol)
   Genes: WP_027960901.1
Subsystem: Pyrimidine metabolism

1. Deoxyguanosine kinase, EC 2.7.1.113, 2.7.1.145, 2.7.1.74
   ATP + Deoxyguanosine => ADP + DGMP + H+  (cytosol)
2. Gnnuc, EC 3.2.2.8
   Guanosine + H2O => Guanine + D-Ribose  (cytosol)
Subsystem: Purine metabolism

1. GTP cyclohydrolase II
   GTP + 3 H2O => Formate + 2 H+ + Diphosphate + 2 5 Diamino 6 hydroxy 4 5 phosphoribosylamino pyrimidine  (cytosol)
   Genes: WP_027960563.1 or WP_027962236.1
2. Diaminohydroxyphosphoribosylaminopyrimidine deaminase
   H+ + H2O + 2 5 Diamino 6 hydroxy 4 5 phosphoribosylamino pyrimidine => 5-Amino-6-(5'-phosphoribosylamino)uracil + Ammonium  (cytosol)
   Genes: WP_027962237.1
Subsystem: Riboflavin metabolism

1. FAS200
   3 H+ + Malonyl-CoA + 2 NADPH + Octadecanoate (n-C18:0) => CO2 + CoA + H2O + 2 NADP+ + Arachidic acid  (cytosol)
2. PLCD
   H2O + Phosphatidyl 1D myo inositol => 1,2-Diacyl-sn-glycerol (dihexadecanoyl, n-C16:0) + H+ + 1D-myo-Inositol 1-phosphate  (cytosol)
Subsystem: Fatty Acid Metabolism

1. Fatty acid biosynthesis (n-C20:0)
   3 H+ + Malonyl-[acyl-carrier protein] + 2 NADPH + Octadecanoyl-ACP (n-C18:0ACP) => Acyl carrier protein + CO2 + H2O + 2 NADP+ + Eicosanoyl-ACP (n-C20:0)  (cytosol)
Subsystem: Fatty acid synthesis

1. Formate Dehydrogenase(Ferredoxin dependent)
   CO2 + H+ + Ferredoxin (reduced form 4:2) => Formate + Ferredoxin (oxidized form 4:2)  (cytosol)
   Genes: WP_027962200.1
Subsystem: Wood Ljungadhl Pathway

1. FMN reductase  NADPH dependent
   FMN + H+ + NADPH => NADP+ + Flavin mononucleotide reduced  (cytosol)
   Genes: WP_027962395.1
Subsystem: Membrane bioenergetics

1. Glycine cleavage complex, EC 2.1.2.10
   5,6,7,8-Tetrahydrofolate + S Aminomethyldihydrolipoylprotein => 5,10-Methylenetetrahydrofolate + Ammonium + Dihydrolipolprotein  (cytosol)
   Genes: WP_084286429.1
Subsystem: One carbon pool by folate

1. Beta-glucuronidase (tryptophanyl)
   H2O + Tryptophanyl-beta-D-glucuronide => D-Glucuronate + H+ + L-Tryptophan  (cytosol)
2. Glucuronosyltransferase (tryptophanyl)
   L-Tryptophan + UDP-D-glucuronate <=> UDP + Tryptophanyl-beta-D-glucuronide  (cytosol)
Subsystem: Galactose metabolism

1. Glycolate oxidase, EC 1.1.3.15
   Glycolate + O2 => Glyoxylate + Hydrogen peroxide  (cytosol)
   Genes: WP_027961875.1 or (WP_027962426.1 and WP_027962427.1 and WP_084286560.1)
2. Glyoxylate oxidase
   Glyoxylate + H2O + NAD+ => 2 H+ + NADH + Oxalate  (cytosol)
   Genes: WP_051530214.1 or WP_051530467.1
Subsystem: Glyoxylate and dicarboxylate metabolism

1. Glyoxalase I; Ni-dependent, EC 4.4.1.5
   (R)-S-Lactoylglutathione <=> Reduced glutathione + Methylglyoxal  (cytosol)
   Genes: WP_027962162.1
Subsystem: Calvin cycle/Pentose phosphate pathway

1. Glutathione peridoxase, EC 1.11.1.9
   2 Reduced glutathione + Hydrogen peroxide => Oxidized glutathione + 2 H2O  (cytosol)
   Genes: WP_027962151.1
Subsystem: Glutathione metabolism

1. Hydroxymethylglutaryl-CoA lyase, EC 4.1.3.4
   Hydroxymethylglutaryl CoA => Acetoacetate + Acetyl-CoA  (cytosol)
   Genes: WP_027960760.1 or WP_027961399.1
Subsystem: Terpenoid backbone biosynthesis

1. Isocitrate dehydrogenase (NAD), EC 1.1.1.41
   Isocitrate + NAD+ <=> 2-Oxoglutarate + CO2 + NADH  (cytosol)
   Genes: WP_027960470.1
Subsystem: Citrate cycle (TCA cycle)

1. Potassium transport out via proton antiport
   Potassium [cytosol] + H+ [extracellular space] => H+ [cytosol] + Potassium [extracellular space]
   Genes: WP_027960169.1 or WP_027960172.1 or WP_027960173.1 or WP_027960174.1 or WP_027960176.1 or WP_027960180.1
Subsystem: Channel-type facilitator

1. Alpha glucosidase, EC 3.2.1.20
   H2O + Maltose => 2 D-Glucose  (cytosol)
   Genes: WP_027961365.1
Subsystem: Starch and sucrose metabolism

1. Mannose 1 phosphate guanylyltransferase, EC 2.7.7.13
   GTP + H+ + D-Mannose 1-phosphate => GDP-D-mannose + Diphosphate  (cytosol)
   Genes: WP_027962442.1
Subsystem: Fructose and mannose metabolism

1. 2C-methyl-D-erythritol 2,4 cyclodiphosphate dehydratase
   2-C-methyl-D-erythritol 2,4-cyclodiphosphate + H+ => 1-hydroxy-2-methyl-2-(E)-butenyl 4-diphosphate + H2O  (cytosol)
   Genes: WP_027962040.1
Subsystem: Polyprenyl Metabolism

1. Methylmalonate-semialdehyde dehydrogenase (propanol), EC 1.2.1.87
   CoA + NAD+ + Propanal <=> H+ + NADH + Propanoyl-CoA  (cytosol)
   Genes: WP_027961272.1
Subsystem: 1 2 Propanediol Catabolism

1. Methylmalonate-semialdehyde dehydrogenase (malonic semialdehyde), EC 1.2.1.27
   CoA + Malonate semialdehyde + NAD+ => Acetyl-CoA + CO2 + NADH  (cytosol)
   Genes: WP_027961272.1
Subsystem: Inositol Metabolism

1. NAPRTase, EC 2.4.2.11
   H+ + Nicotinate + 5-Phospho-alpha-D-ribose 1-diphosphate => Nicotinate D-ribonucleotide + Diphosphate  (cytosol)
   Genes: WP_051530371.1
Subsystem: Nicotinate and nicotinamide metabolism

1. Ammomnium proton dissociation
   H+ + Ammonia <=> Ammonium  (cytosol)
   Genes: none (spontaneous)
Subsystem: Other

1. Nucleoside-triphosphatase (ATP), EC 3.6.4.9
   ATP + H2O => ADP + H+ + Phosphate  (cytosol)
   Genes: WP_027961298.1 or WP_027962559.1 or WP_027962568.1
2. ATP maintenance requirement, EC 3.6.1.15, 3.6.1.3, 3.6.1.5
   ATP + H2O => ADP + H+ + Phosphate  (cytosol)
   Genes: none (spontaneous)
Subsystem: Biomass and maintenance functions

1. NTRARz
   Nitrate + Reduced thioredoxin => H2O + Nitrite + Oxidized thioredoxin  (cytosol)
   Genes: WP_027962635.1
Subsystem: Nitrite metabolism

1. Pyruvate dehydrogenase (lipoamide), EC 1.2.4.1
   H+ + Pyruvate + Lipoamide => CO2 + S-Acetyldihydrolipoamide  (cytosol)
   Genes: WP_027960227.1
2. Pyruvate dehydrogenase (dihydrolipoamide) reversible, EC 2.3.1.12
   CoA + S-Acetyldihydrolipoamide <=> Acetyl-CoA + Dihydrolipoamide  (cytosol)
   Genes: WP_027960226.1
Subsystem: Gluconeogenesis

1. Pyridoxine oxidase, EC 1.4.3.5
   O2 + Pyridoxine => Hydrogen peroxide + Pyridoxal  (cytosol)
   Genes: WP_027961067.1 or WP_027961932.1
Subsystem: Vitamin B6 metabolism

1. Pyridoxal oxidase, EC 1.4.3.5
   2 Hydrogen peroxide + Pyridoxamine => 2 H2O + Ammonium + 0.5 O2 + Pyridoxal  (cytosol)
   Genes: WP_027961067.1
Subsystem: Pyridoxine Metabolism

1. Raffinose hydrolyzing enzyme, EC 3.2.1.26
   H2O + Raffinose => D-Fructose + Melibiose  (cytosol)
   Genes: WP_027962795.1
Subsystem: Raffinose Metabolism

1. Raffinose hydrolase, EC 3.2.1.26
   H2O + Raffinose => D-Fructose + Melibiose  (periplasm)
   Genes: WP_027962795.1
Subsystem: Alternate Carbon source

1. Serine-pyruvate aminotransferase, EC 2.6.1.51
   Pyruvate + L-Serine <=> L-Alanine + Hydroxypyruvate  (cytosol)
   Genes: WP_027961543.1
Subsystem: Alanine, aspartate and glutamate metabolism

1. Succinyl-coA reductase (NADPH), EC 1.2.1.76
   H+ + NADPH + Succinyl-CoA <=> CoA + NADP+ + Succinic semialdehyde  (cytosol)
   Genes: WP_027962812.1
Subsystem: Oxidoreduction of electron transfer metabolites

1. Succinate transport via ABC system
   ATP [cytosol] + H2O [cytosol] + Succinate [extracellular space] => ADP [cytosol] + H+ [cytosol] + Phosphate [cytosol] + Succinate [cytosol]
   Genes: WP_027961180.1
Subsystem: SUCC transport

1. Hydrogen peroxide reductase (thioredoxin), EC 1.11.1.16
   Hydrogen peroxide + Reduced thioredoxin => 2 H2O + Oxidized thioredoxin  (cytosol)
   Genes: (WP_027960236.1 and WP_027960417.1) or (WP_027960236.1 and WP_027961872.1) or (WP_027960236.1 and WP_027962240.1)
Subsystem: Cofactor and Prosthetic Group Metabolism

1. Thiaminase, EC 3.5.99.2
   H2O + Thiamin => 4-Amino-5-hydroxymethyl-2-methylpyrimidine + 4-Methyl-5-(2-hydroxyethyl)-thiazole + H+  (cytosol)
   Genes: WP_027961537.1
Subsystem: Thiamine metabolism